FMN biosynthesis in Gelidibacter algens

Class: Cofactor biosynthesis. Proteins placed by automatic annotation (unreviewed entries).

Sub-pathway: FMN from riboflavin (ATP route)
Step 1 of 1: riboflavin kinase (EC 2.7.1.26); FAD synthase (EC 2.7.7.2). Genes: LX77_01303 (A0A1A7R6J5)
  riboflavin + ATP = FMN + ADP + H(+) [RHEA:14357]
  FMN + ATP + H(+) = FAD + diphosphate [RHEA:17237]
